A KEGG organism pathway
Organism: Marinobacterium rhizophilum (Prokaryotes > Bacteria > other Gammaproteobacteria > Marinobacterium)
Genes are placed on KEGG's reference pathway by orthology. The organism may not use every step.
Only part of this genome's gene assignments is listed here.

## Reaction sequence 1 (genes listed for only part of it)
Step 1: L-Glutamate => N-Acetyl-L-glutamate. Acetyl-CoA + L-Glutamate <=> CoA + N-Acetyl-L-glutamate (R00259, EC 2.3.1.1). Catalysed by glutamate N-acetyltransferase / amino-acid N-acetyltransferase: argJ (KDW95_10800); amino-acid N-acetyltransferase: argA (KDW95_15000).
Step 2: N-Acetyl-L-glutamate => N-Acetyl-L-glutamate 5-phosphate. ATP + N-Acetyl-L-glutamate <=> ADP + N-Acetyl-L-glutamate 5-phosphate (R02649, EC 2.7.2.8). Catalysed by acetylglutamate kinase: argB (KDW95_18650).
Step 3: N-Acetyl-L-glutamate 5-phosphate => N-Acetyl-L-glutamate 5-semialdehyde. Reaction R03443.
Step 4: N-Acetyl-L-glutamate 5-semialdehyde => N-Acetylornithine. Reaction R02283.
Step 5: N-Acetylornithine => L-Ornithine. N-Acetylornithine + H2O <=> Acetate + L-Ornithine (R00669, EC 3.5.1.16). Catalysed by acetylornithine deacetylase: argE (KDW95_04170), argE (KDW95_14995). Alternatively: N-Acetylornithine + L-Glutamate <=> L-Ornithine + N-Acetyl-L-glutamate (R02282, EC 2.3.1.35). Catalysed by glutamate N-acetyltransferase / amino-acid N-acetyltransferase: argJ.

## Reaction sequence 2
Step 1: Carbamoyl phosphate + L-Ornithine => L-Citrulline. Carbamoyl phosphate + L-Ornithine <=> Orthophosphate + L-Citrulline (R01398, EC 2.1.3.3). Catalysed by ornithine carbamoyltransferase: argF (KDW95_10040).
Step 2: L-Citrulline + L-Aspartate => N-(L-Arginino)succinate. ATP + L-Citrulline + L-Aspartate <=> AMP + Diphosphate + N-(L-Arginino)succinate (R01954, EC 6.3.4.5). Catalysed by argininosuccinate synthase: KDW95_10010.
Step 3: N-(L-Arginino)succinate => L-Arginine + Fumarate. N-(L-Arginino)succinate <=> Fumarate + L-Arginine (R01086, EC 4.3.2.1). Catalysed by argininosuccinate lyase: argH (KDW95_17200).

## Reaction sequence 3 (genes listed for only part of it)
Step 1: Ammonia => L-Glutamine. ATP + L-Glutamate + Ammonia <=> ADP + Orthophosphate + L-Glutamine (R00253, EC 6.3.1.2). Catalysed by glutamine synthetase: KDW95_04650, KDW95_14605, KDW95_16195, glnA (KDW95_18420), KDW95_23285.
Step 2: L-Glutamine => Carbamoyl phosphate. 2 ATP + L-Glutamine + HCO3- + H2O <=> 2 ADP + Orthophosphate + L-Glutamate + Carbamoyl phosphate (R00575, EC 6.3.5.5). Catalysed by carbamoyl-phosphate synthase large subunit: carB (KDW95_16505); carbamoyl-phosphate synthase small subunit: carA (KDW95_16500).
Step 3: Carbamoyl phosphate => L-Citrulline. Reaction R01398 (argF), as in step 1 of reaction sequence 2.
Step 4: L-Citrulline => N-(L-Arginino)succinate. Reaction R01954 (KDW95_10010), as in step 2 of reaction sequence 2.
Step 5: N-(L-Arginino)succinate => L-Arginine. Reaction R01086 (argH), as in step 3 of reaction sequence 2.
Step 6: L-Arginine => CO2 + Ammonia. Reaction R13308.

## Further reactions
* N-Acetyl-L-citrulline => L-Citrulline. N-Acetyl-L-citrulline + H2O <=> Acetate + L-Citrulline (R09107, EC 3.5.1.16). Catalysed by acetylornithine deacetylase: argE.
* L-Glutamate <=> Ammonia. L-Glutamate + NAD+ + H2O <=> 2-Oxoglutarate + Ammonia + NADH + H+ (R00243, EC 1.4.1.2). Catalysed by glutamate dehydrogenase: KDW95_03090, KDW95_11445, KDW95_14020, KDW95_18620.
* L-Glutamine => Ammonia. L-Glutamine + H2O <=> L-Glutamate + Ammonia (R00256, EC 3.5.1.2, 6.3.5.5). Catalysed by glutaminase: KDW95_07455; carbamoyl-phosphate synthase large subunit: carB; carbamoyl-phosphate synthase small subunit: carA.
* Urea => Ammonia + HCO3-. Urea + 2 H2O <=> HCO3- + 2 Ammonia (R13420, EC 3.5.1.5). Catalysed by urease subunit alpha: ureC (KDW95_22255); urease subunit beta: KDW95_22250; urease subunit gamma: ureA (KDW95_22245).
* 2-Oxoglutarate => L-Glutamate. L-Alanine + 2-Oxoglutarate <=> Pyruvate + L-Glutamate (R00258, EC 2.6.1.2). Catalysed by alanine-synthesizing transaminase: KDW95_09175.
* 2-Oxoglutarate => L-Glutamate. L-Aspartate + 2-Oxoglutarate <=> Oxaloacetate + L-Glutamate (R00355, EC 2.6.1.1). Catalysed by aspartate aminotransferase: KDW95_02255.

The pathway described above: Arginine biosynthesis - Marinobacterium rhizophilum
KEGG pathway mrz00220
Class: Metabolism > Amino acid metabolism

## Modules complete in this genome
* Ornithine biosynthesis, glutamate => ornithine (M00028)
* Arginine biosynthesis, ornithine => arginine (M00844)
